One subsystem of EMBL GEMs Thermodesulfobium narugense DSM 14796, a genome-scale metabolic model of Thermodesulfobium narugense DSM 14796: 43 reactions and 27 genes.
The model file names no subsystems; reactions are grouped by the subsystem or pathway that their identifiers have in BiGG, VMH, KEGG or MetaCyc, so a group may be only a fragment of its pathway.

reaction | equation | compartment | EC | gene rule | PMID
2 Phosphoglycolate transport inout via proton symport | H+ [extracellular space] + 2-Phosphoglycolate [extracellular space] <-> 2-Phosphoglycolate [cytosol] + H+ [cytosol] | several | - | - | -
L-arabinose transport via proton symport | L-Arabinose [extracellular space] + H+ [extracellular space] <-> L-Arabinose [cytosol] + H+ [cytosol] | several | - | WP_013756603.1 | -
L asparagine reversible transport via proton symport | L-Asparagine [extracellular space] + H+ [extracellular space] <-> L-Asparagine [cytosol] + H+ [cytosol] | several | - | - | -
Cadminum transport out via antiport | Cadmium [cytosol] + H+ [extracellular space] + Potassium [extracellular space] -> H+ [cytosol] + Potassium [cytosol] + Cadmium [extracellular space] | several | - | WP_013756151.1 | -
Citrate transport in via Ni complex | Citrate [extracellular space] + H+ [extracellular space] + Nickel [extracellular space] -> Citrate [cytosol] + H+ [cytosol] + Nickel [cytosol] | several | - | - | -
Cobalt (Co+2) transport via diffusion (extracellular to cytoplasm) | Co2+ [cytosol] <-> Co2+ [extracellular space] | several | - | - | -
Copper export via ATPase | ATP [cytosol] + Cu2+ [cytosol] + H2O [cytosol] -> ADP [cytosol] + H+ [cytosol] + Phosphate [cytosol] + Cu2+ [extracellular space] | several | 3.6.3.4 | WP_013755806.1 | -
Cys Gly transport in via symport | Cys-Gly [extracellular space] + H+ [extracellular space] -> Cys-Gly [cytosol] + H+ [cytosol] | several | - | - | -
D-alanine transport via proton symport | D-Alanine [extracellular space] + H+ [extracellular space] <-> D-Alanine [cytosol] + H+ [cytosol] | several | - | WP_013756611.1 | -
Dodecanoate transport via proton symport | Dodecanoate (n-C12:0) [periplasm] + H+ [periplasm] -> Dodecanoate (n-C12:0) [cytosol] + H+ [cytosol] | several | - | - | -
D-serine transport via proton symport | H+ [extracellular space] + D-Serine [extracellular space] <-> H+ [cytosol] + D-Serine [cytosol] | several | - | WP_013756611.1 | -
Iron (II) transport via ABC system | ATP [cytosol] + H2O [cytosol] + Fe2+ [extracellular space] -> ADP [cytosol] + Fe2+ [cytosol] + H+ [cytosol] + Phosphate [cytosol] | several | - | WP_013755915.1 or WP_013756699.1 or WP_083816193.1 or (WP_013755913.1 and WP_013755915.1) | -
D-fructose transport via PEP:Pyr PTS | Phosphoenolpyruvate [cytosol] + D-Fructose [extracellular space] -> D-Fructose 1-phosphate [cytosol] + Pyruvate [cytosol] | several | - | - | -
D galactose transport in via proton symport | D-Galactose [extracellular space] + H+ [extracellular space] -> D-Galactose [cytosol] + H+ [cytosol] | several | - | WP_013756603.1 | -
D-galacturonate transport via proton symport, reversible | D-Galacturonate [extracellular space] + H+ [extracellular space] <-> D-Galacturonate [cytosol] + H+ [cytosol] | several | - | WP_013756781.1 | -
D-glucuronate transport via proton symport, reversible | D-Glucuronate [extracellular space] + H+ [extracellular space] <-> D-Glucuronate [cytosol] + H+ [cytosol] | several | - | WP_013756781.1 | -
L-glutamine transport via ABC system | ATP [cytosol] + H2O [cytosol] + L-Glutamine [extracellular space] -> ADP [cytosol] + L-Glutamine [cytosol] + H+ [cytosol] + Phosphate [cytosol] | several | 3.6.3.21 | WP_013756724.1 and WP_013756725.1 and WP_013756726.1 and WP_013756727.1 | -
Glucan transport via ATP transporter | ATP [cytosol] + H2O [cytosol] + Beta-1,3/1,4-glucan (Barley, n=6, Glc beta1->3,4 Glc) [extracellular space] -> ADP [cytosol] + H+ [cytosol] + Phosphate [cytosol] + Beta-1,3/1,4-glucan (Barley, n=6, Glc beta1->3,4 Glc) [cytosol] | several | - | - | -
Glycine betaine transport via proton symport, reversible | Glycine betaine [extracellular space] + H+ [extracellular space] <-> Glycine betaine [cytosol] + H+ [cytosol] | several | - | - | -
Glycerol-3-phosphate : phosphate antiporter | Phosphate [cytosol] + Glycerol 3-phosphate [extracellular space] -> Glycerol 3-phosphate [cytosol] + Phosphate [extracellular space] | several | - | - | -
Hexadecanoate transport via proton symport | H+ [periplasm] + Hexadecanoate (n-C16:0) [periplasm] -> H+ [cytosol] + Hexadecanoate (n-C16:0) [cytosol] | several | - | - | -
Ydroxyphenylacetate transport in via proton symporter | H+ [extracellular space] + 4-Hydroxyphenylacetate [extracellular space] <-> H+ [cytosol] + 4-Hydroxyphenylacetate [cytosol] | several | - | WP_083816200.1 | -
Indoleacetaldehyde transport  extracellular | Indole 3 acetaldehyde [cytosol] <-> Indole 3 acetaldehyde [extracellular space] | several | - | - | -
L isoleucine reversible transport via proton symport | H+ [extracellular space] + L-Isoleucine [extracellular space] <-> H+ [cytosol] + L-Isoleucine [cytosol] | several | - | WP_013756272.1 and WP_013756273.1 | -
L leucine reversible transport via proton symport | H+ [extracellular space] + L-Leucine [extracellular space] <-> H+ [cytosol] + L-Leucine [cytosol] | several | - | WP_013756272.1 and WP_013756273.1 | -
L-methionine transport via ABC system | ATP [cytosol] + H2O [cytosol] + L-Methionine [extracellular space] -> ADP [cytosol] + H+ [cytosol] + L-Methionine [cytosol] + Phosphate [cytosol] | several | - | - | -
Magnesium transport in/out via permease (no H+) | Magnesium [extracellular space] -> Magnesium [cytosol] | several | - | WP_083816187.1 | -
Manganese transport in via proton symport | H+ [extracellular space] + Mn2+ [extracellular space] -> H+ [cytosol] + Mn2+ [cytosol] | several | - | WP_013756783.1 or WP_013757045.1 | -
Molybdate transport via ABC system | ATP [cytosol] + H2O [cytosol] + Molybdate [extracellular space] -> ADP [cytosol] + H+ [cytosol] + Molybdate [cytosol] + Phosphate [cytosol] | several | 3.6.3.29 | (WP_013756315.1 and WP_013757173.1 and WP_083816195.1) or (WP_013757172.1 and WP_013757173.1 and WP_083816195.1) or (WP_013756315.1 and WP_013757172.1 and WP_013757173.1 and WP_083816195.1) | -
Sodium proton antiporter (H:NA is 2) | Sodium [cytosol] + 2 H+ [extracellular space] -> 2 H+ [cytosol] + Sodium [extracellular space] | several | - | WP_013757150.1 and WP_083816098.1 | -
Nitrite transport in via proton symport, reversible | H+ [extracellular space] + Nitrite [extracellular space] <-> H+ [cytosol] + Nitrite [cytosol] | several | - | WP_013755476.1 | -
Nitrate transport in via proton symport | H+ [extracellular space] + Nitrate [extracellular space] -> H+ [cytosol] + Nitrate [cytosol] | several | - | WP_013755476.1 | -
O-antigen unit (O5) translocase | H+ [periplasm] + Undecaprenyl diphosphate galactose-rhamnose-mannose-abequose-acetyl [cytosol] -> H+ [cytosol] + Undecaprenyl diphosphate galactose-rhamnose-mannose-abequose-acetyl [periplasm] | several | - | - | -
O-antigen unit (O5) translocase | Undecaprenyl diphosphate galactose-rhamnose-mannose-abequose-acetyl [periplasm] -> Undecaprenyl diphosphate galactose-rhamnose-mannose-abequose-acetyl [extracellular space] | several | - | - | -
Octadecanoate transport via proton symport | H+ [periplasm] + Octadecanoate (n-C18:0) [periplasm] -> H+ [cytosol] + Octadecanoate (n-C18:0) [cytosol] | several | - | - | -
Octadecenoate transport via proton symport | H+ [periplasm] + Octadecenoate (n-C18:1) [periplasm] -> H+ [cytosol] + Octadecenoate (n-C18:1) [cytosol] | several | - | - | -
L serine reversible transport via proton symport | H+ [extracellular space] + L-Serine [extracellular space] <-> H+ [cytosol] + L-Serine [cytosol] | several | - | WP_013756611.1 | -
Sulfur diffusion | Sulfur [extracellular space] <-> Sulfur [cytosol] | several | - | none (spontaneous) | -
Tetradecanoate transport via proton symport | H+ [periplasm] + Tetradecanoate (n-C14:0) [periplasm] -> H+ [cytosol] + Tetradecanoate (n-C14:0) [cytosol] | several | - | - | -
L valine reversible transport via proton symport | H+ [extracellular space] + L-Valine [extracellular space] <-> H+ [cytosol] + L-Valine [cytosol] | several | - | WP_013756272.1 and WP_013756273.1 | -
Xanthine transport in via proton symport | H+ [extracellular space] + Xanthine [extracellular space] -> H+ [cytosol] + Xanthine [cytosol] | several | - | WP_013756400.1 | -
Citrate transport in via Zn complex | Citrate [extracellular space] + H+ [extracellular space] + Zinc [extracellular space] -> Citrate [cytosol] + H+ [cytosol] + Zinc [cytosol] | several | - | - | -
Zinc transport out via antiport | Zinc [cytosol] + H+ [extracellular space] + Potassium [extracellular space] -> H+ [cytosol] + Potassium [cytosol] + Zinc [extracellular space] | several | - | WP_013756151.1 | -

Genes: WP_013756603.1, WP_013756151.1, WP_013755806.1, WP_013756611.1, WP_013755915.1, WP_013756699.1, WP_083816193.1, WP_013755913.1, WP_013756781.1, WP_013756724.1, WP_013756725.1, WP_013756726.1, WP_013756727.1, WP_083816200.1, WP_013756272.1, WP_013756273.1, WP_083816187.1, WP_013756783.1, WP_013757045.1, WP_013756315.1, WP_013757173.1, WP_083816195.1, WP_013757172.1, WP_013757150.1, WP_083816098.1, WP_013755476.1, WP_013756400.1

Subsystem: Transport